Threonine and Lysine Metabolism in Acetobacter okinawensis JCM 25146
Subsystem of EMBL GEMs Acetobacter okinawensis JCM 25146, a genome-scale metabolic model of Acetobacter okinawensis JCM 25146. It holds 11 reactions and 10 genes.
The model file names no subsystems; reactions are grouped by the subsystem or pathway that their identifiers have in BiGG, VMH, KEGG or MetaCyc, so a group may be only a fragment of its pathway.

reaction | equation | compartment | EC | gene rule | PMID
Aspartate kinase | L-Aspartate + ATP ⇌ 4-Phospho-L-aspartate + ADP | cytosol | 2.7.2.4 | WP_025825090.1 | -
L-allo-threonine dehydrogenase | L-Allo-threonine + Nicotinamide adenine dinucleotide phosphate ⇌ L-2-Amino-3-oxobutanoate + H+ + Nicotinamide adenine dinucleotide phosphate - reduced | cytosol | 1.1.1.381 | WP_025826212.1 or WP_025828364.1 | -
Homoserine dehydrogenase (NADPH) | L-Homoserine + Nicotinamide adenine dinucleotide phosphate ⇌ L-Aspartate 4-semialdehyde + H+ + Nicotinamide adenine dinucleotide phosphate - reduced | cytosol | 1.1.1.3 | WP_025828073.1 | -
Dihydrodipicolinate synthase | L-Aspartate 4-semialdehyde + Pyruvate → 2,3-Dihydrodipicolinate + H+ + 2 H2O | cytosol | - | - | -
Homoserine kinase | ATP + L-Homoserine → ADP + H+ + O-Phospho-L-homoserine | cytosol | 2.7.1.39 | - | -
Threonine synthase | H2O + O-Phospho-L-homoserine → Phosphate + L-Threonine | cytosol | 4.2.3.1 | WP_025826110.1 | -
Succinyl-diaminopimelate desuccinylase | H2O + N-Succinyl-LL-2,6-diaminoheptanedioate → LL-2,6-Diaminoheptanedioate + Succinate | cytosol | 3.5.1.18 | WP_051544021.1 | -
Diaminopimelate epimerase | LL-2,6-Diaminoheptanedioate ⇌ Meso-2,6-Diaminoheptanedioate | cytosol | 5.1.1.7 | - | -
Diaminopimelate decarboxylase | Meso-2,6-Diaminoheptanedioate + H+ → CO2 + L-Lysine | cytosol | 4.1.1.20 | WP_025827622.1 | -
Succinyldiaminopimelate transaminase | 2-Oxoglutarate + N-Succinyl-LL-2,6-diaminoheptanedioate ⇌ L-Glutamate + N-Succinyl-2-L-amino-6-oxoheptanedioate | cytosol | 2.6.1.17 | WP_025826257.1 or WP_025827045.1 | -
Tetrahydrodipicolinate succinylase | H2O + Succinyl-CoA + 2,3,4,5-Tetrahydrodipicolinate → Coenzyme A + N-Succinyl-2-L-amino-6-oxoheptanedioate | cytosol | 2.3.1.117 | WP_025826314.1 | -

Genes: WP_025825090.1, WP_025826212.1, WP_025828364.1, WP_025827622.1, WP_025828073.1, WP_051544021.1, WP_025826257.1, WP_025827045.1, WP_025826314.1, WP_025826110.1